# Protein translocation > nucleus > nucleocytoplasmic transport > cargo receptor activities > import karyopherin (IMB5)

Organism: Trochodendron aralioides
Source: MapMan bin assignment (PLAZA 5.0)

Genes assigned to this bin (1):
- TAR629G1491

Identifier: 23.5.1.2.6
Parent bin: Protein translocation > nucleus > nucleocytoplasmic transport > cargo receptor activities
